A KEGG organism pathway
Organism: Rummeliibacillus stabekisii (Prokaryotes > Bacteria > Bacilli > Rummeliibacillus)
Derived from the reference map by orthology, which does not show that the pathway is active here.
Only part of this genome's gene assignments is listed here.

[Reactions]
* 5-Oxoproline => L-Glutamate. ATP + 5-Oxoproline + 2 H2O <=> ADP + Orthophosphate + L-Glutamate (R00251, EC 3.5.2.9). Catalysed by 5-oxoprolinase (ATP-hydrolysing) subunit A: ATY39_00545.
* Glutathione => Glutathione disulfide. Hydrogen peroxide + 2 Glutathione <=> Glutathione disulfide + 2 H2O (R00274, EC 1.11.1.9). Catalysed by glutathione peroxidase: ATY39_15175.
* Cys-Gly => Glycine + L-Cysteine. Cys-Gly + H2O <=> L-Cysteine + Glycine (R00899, EC 3.4.11.1). Catalysed by leucyl aminopeptidase: ATY39_09790.
* R-S-Cysteinylglycine => S-Substituted L-cysteine + Glycine. R-S-Cysteinylglycine + H2O <=> S-Substituted L-cysteine + Glycine (R04951, EC 3.4.11.1). Catalysed by leucyl aminopeptidase: ATY39_09790.
* NADP+ => NADPH. Isocitrate + NADP+ <=> 2-Oxoglutarate + CO2 + NADPH + H+ (R00267, EC 1.1.1.42). Catalysed by isocitrate dehydrogenase: ATY39_09055.
* NADP+ => NADPH. 6-Phospho-D-gluconate + NADP+ <=> D-Ribulose 5-phosphate + CO2 + NADPH + H+ (R01528, EC 1.1.1.44). Catalysed by 6-phosphogluconate dehydrogenase: ATY39_03395.
* Putrescine => Spermidine. S-Adenosylmethioninamine + Putrescine <=> 5'-Methylthioadenosine + Spermidine (R01920, EC 2.5.1.16). Catalysed by spermidine synthase: ATY39_05650.
* Cadaverine => Aminopropylcadaverine. S-Adenosylmethioninamine + Cadaverine <=> 5'-Methylthioadenosine + Aminopropylcadaverine (R08359, EC 2.5.1.16). Catalysed by spermidine synthase: ATY39_05650.

This pathway is Glutathione metabolism - Rummeliibacillus stabekisii.
KEGG pathway rst00480
Class: Metabolism > Metabolism of other amino acids
